Pathway: Arginine biosynthesis - Equus caballus (horse)
KEGG pathway ecb00220
Organism: Equus caballus (horse) (Eukaryotes > Animals > Mammals > Perissodactyla)
Projected from a reference pathway through KEGG orthologs, so not all of it need apply to this organism.
Class: Metabolism > Amino acid metabolism

[Urea cycle (module M00029, complete in this genome)]
1) Ammonia => Carbamoyl phosphate. 2 ATP + Ammonia + CO2 + H2O <=> 2 ADP + Orthophosphate + Carbamoyl phosphate (R00149, EC 6.3.4.16). Catalysed by carbamoyl-phosphate synthase (ammonia): CPS1 (100050116).
2) Carbamoyl phosphate + L-Ornithine => L-Citrulline. Carbamoyl phosphate + L-Ornithine <=> Orthophosphate + L-Citrulline (R01398, EC 2.1.3.3). Catalysed by ornithine carbamoyltransferase: OTC (100050268).
3) L-Citrulline + L-Aspartate => N-(L-Arginino)succinate. ATP + L-Citrulline + L-Aspartate <=> AMP + Diphosphate + N-(L-Arginino)succinate (R01954, EC 6.3.4.5). Catalysed by argininosuccinate synthase: ASS1 (100069776).
4) N-(L-Arginino)succinate => L-Arginine + Fumarate. N-(L-Arginino)succinate <=> Fumarate + L-Arginine (R01086, EC 4.3.2.1). Catalysed by argininosuccinate lyase: ASL (100060801).
5) L-Arginine => L-Ornithine + Urea. L-Arginine + H2O <=> L-Ornithine + Urea (R00551, EC 3.5.3.1). Catalysed by arginase: ARG2 (100034051), ARG1 (100073086).

[Ornithine-ammonia cycle (module M00978, partly present)]
1) Ammonia => L-Glutamine. ATP + L-Glutamate + Ammonia <=> ADP + Orthophosphate + L-Glutamine (R00253, EC 6.3.1.2). Catalysed by glutamine synthetase: GLUL (100054716).
2) L-Glutamine => Carbamoyl phosphate. 2 ATP + L-Glutamine + HCO3- + H2O <=> 2 ADP + Orthophosphate + L-Glutamate + Carbamoyl phosphate (R00575, EC 6.3.5.5). Catalysed by carbamoyl-phosphate synthase / aspartate carbamoyltransferase / dihydroorotase: CAD (100055366).
3) Carbamoyl phosphate => L-Citrulline. Reaction R01398 (OTC), as in step 2 of module M00029.
4) L-Citrulline => N-(L-Arginino)succinate. Reaction R01954 (ASS1), as in step 3 of module M00029.
5) N-(L-Arginino)succinate => L-Arginine. Reaction R01086 (ASL), as in step 4 of module M00029.
6) L-Arginine => CO2 + Ammonia. Reaction R13308. No gene is listed for this step.

[Further reactions]
- L-Glutamate => N-Acetyl-L-glutamate. Acetyl-CoA + L-Glutamate <=> CoA + N-Acetyl-L-glutamate (R00259, EC 2.3.1.1). Catalysed by N-acetylglutamate synthase: NAGS (100051467).
- N-Acetylornithine => L-Ornithine. N-Acetylornithine + H2O <=> Acetate + L-Ornithine (R00669, EC 3.5.1.14). Catalysed by aminoacylase: ACY1 (100060631).
- L-Glutamate <=> Ammonia. L-Glutamate + NAD+ + H2O <=> 2-Oxoglutarate + Ammonia + NADH + H+ (R00243, EC 1.4.1.3). Catalysed by glutamate dehydrogenase (NAD(P)+): GLUD1 (100064139), 100069935.
- L-Glutamate <=> Ammonia. L-Glutamate + NADP+ + H2O <=> 2-Oxoglutarate + Ammonia + NADPH + H+ (R00248, EC 1.4.1.3). Catalysed by glutamate dehydrogenase (NAD(P)+): GLUD1, 100069935.
- L-Arginine <=> L-Citrulline. 2 L-Arginine + 4 Oxygen + 3 NADPH + 3 H+ <=> 2 Nitric oxide + 2 L-Citrulline + 3 NADP+ + 4 H2O (R00557, EC 1.14.13.39). Catalysed by nitric-oxide synthase, brain: NOS1 (100051079); nitric-oxide synthase, inducible: NOS2 (791246); nitric-oxide synthase, endothelial: NOS3 (100063339).
- L-Glutamine => Ammonia. L-Glutamine + H2O <=> L-Glutamate + Ammonia (R00256, EC 3.5.1.2, 6.3.5.5). Catalysed by glutaminase: GLS2 (100059765), GLS (100069617); carbamoyl-phosphate synthase / aspartate carbamoyltransferase / dihydroorotase: CAD.
- 2-Oxoglutarate => L-Glutamate. L-Alanine + 2-Oxoglutarate <=> Pyruvate + L-Glutamate (R00258, EC 2.6.1.2). Catalysed by alanine transaminase: GPT2 (100056741), GPT (100064717).
- 2-Oxoglutarate => L-Glutamate. L-Aspartate + 2-Oxoglutarate <=> Oxaloacetate + L-Glutamate (R00355, EC 2.6.1.1). Catalysed by aspartate aminotransferase, cytoplasmic: GOT1L1 (100059580), GOT1 (100060793); aspartate aminotransferase, mitochondrial: GOT2 (100052607).

[Modules complete in this genome]
- Urea cycle (M00029)
- Arginine biosynthesis, ornithine => arginine (M00844)
